Tetrahydrofolylpolyglutamate biosynthesis in Anas zonorhyncha

Class: Cofactor biosynthesis. Proteins placed by automatic annotation (unreviewed entries).

Member: tetrahydrofolate synthase (EC 6.3.2.17). Genes: ENSAZOG00000017135.1 (A0A8B9VPH5)
  (6S)-5,6,7,8-tetrahydrofolyl-(gamma-L-Glu)(n) + L-glutamate + ATP = (6S)-5,6,7,8-tetrahydrofolyl-(gamma-L-Glu)(n+1) + ADP + phosphate + H(+) [RHEA:10580]
